AGORA2 Bradyrhizobium japonicum WSM2793: Nitrogen metabolism
Organism: Bradyrhizobium japonicum WSM2793
13 reactions and 11 genes.

reaction | equation | compartment | EC | gene rule | PMID
carbamate hydro-lyase | Cyanate + H2O => Carbamate | cytosol | 4.2.1.104 | A3AS_RS43210 | -
carbamate hydro-lyase | Carbamate + 2 H+ <=> CO2 + Ammonium | cytosol | 4.2.1.104 | A3AS_RS43210 | -
Cyanate C-N-lyase | Cyanate + H+ + Bicarbonate <=> Carbamate + CO2 | cytosol | - | A3AS_RS43210 | -
Nitrogen:(NAD) oxidoreductase (N2O-forming) | H+ + Nitrous oxide + NADH => H2O + Nitrogen + NAD+ | cytosol | 1.7.2.4 | A3AS_RS0125975 | -
Nitrogenase | 16 ATP + 8 Reduced ferredoxin + 16 H2O + 2 Nitrogen => 16 ADP + 8 Oxidized ferredoxin + 2 Hydrogen + 12 H+ + 4 Ammonium + 16 phosphate | cytosol | 1.19.6.1 | A3AS_RS0121480 or A3AS_RS0121475 or A3AS_RS0121340 | -
Ferredoxin--nitrite reductase (EC 1.7.7.1) | 6 Oxidized ferredoxin + 4 H2O + 2 Ammonium <=> 6 Reduced ferredoxin + 4 H+ + 2 Nitrite | cytosol | 1.7.7.1 | 1038866.3.3749.peg | -
Cytochrome cd1 nitrite reductase (EC:1.7.2.1) | Ferricytochrome c + H2O + Nitric oxide <=> Ferrocytochrome C + 2 H+ + Nitrite | cytosol | 1.7.2.1 | 1038866.3.3979_43.peg | -
Reduced azurin oxygen oxidoreductase | H2O + Nitric oxide + Oxidized azurin <=> 2 H+ + Nitrite + Reduced azurin | cytosol | - | A3AS_RS0112030 | -
nitrate reductase NADH | H+ + NADH + Nitrate => H2O + NAD+ + Nitrite | cytosol | 1.7.1.1 | 1038866.3.3750_37.peg or 1038866.3.6227_34.peg | -
nitrate reductase NADPH | H+ + NADPH + Nitrate => H2O + NADP+ + Nitrite | cytosol | 1.7.1.3 | 1038866.3.3750_37.peg or 1038866.3.6227_34.peg | -
Ureidoglycolate hydrolase | H2O + 2 H+ + (-)-Ureidoglycolate => CO2 + glyoxylate + 2 Ammonium | cytosol | 3.5.3.19 | A3AS_RS0135385 | -
Nitrous-oxide:(acceptor) oxidoreductase (NO-forming), periplasmatic | Menaquinol 8 [cytosol] + 2 Nitric oxide [periplasm] <=> H2O [periplasm] + Menaquinone 8 [cytosol] + Nitrous oxide [periplasm] | several | - | - | -
Nitrous-oxide reductase (Menaquinol), periplasmatic | Menaquinone 8 [cytosol] + Nitrous oxide [periplasm] => H2O [periplasm] + Menaquinol 8 [cytosol] + Nitrogen [periplasm] | several | - | - | -